Selenocysteinyl-tRNA(Sec) biosynthesis in Aliiglaciecola lipolytica E3

Class: Aminoacyl-tRNA biosynthesis. Proteins placed by automatic annotation (unreviewed entries).

Sub-pathway: L-seryl-tRNA(Sec) from L-serine and tRNA(Sec)
Step 1 of 1: serine--tRNA ligase (EC 6.1.1.11). Genes: serS (GLIP_2734, K6YVT4)
  tRNA(Sec) + L-serine + ATP = L-seryl-tRNA(Sec) + AMP + diphosphate + H(+) [RHEA:42580]
  tRNA(Ser) + L-serine + ATP = L-seryl-tRNA(Ser) + AMP + diphosphate + H(+) [RHEA:12292]
